L-lysine biosynthesis via DAP pathway in Burkholderia dolosa

Class: Amino-acid biosynthesis. Proteins placed by automatic annotation (unreviewed entries).

Sub-pathway: (S)-tetrahydrodipicolinate from L-aspartate
Step 1 of 4: aspartate kinase (EC 2.7.2.4). Genes: I6K02_00725 (A0A892I5Q0)
  L-aspartate + ATP = 4-phospho-L-aspartate + ADP [RHEA:23776]
Step 2 of 4: aspartate-semialdehyde dehydrogenase (EC 1.2.1.11). Genes: asd (I6K02_19305, A0A892IE72)
  L-aspartate 4-semialdehyde + phosphate + NADP(+) = 4-phospho-L-aspartate + NADPH + H(+) [RHEA:24284]
Step 3 of 4: 4-hydroxy-tetrahydrodipicolinate synthase (EC 4.3.3.7). Genes: dapA (I6K02_00815, A0A892I403), dapA (I6K02_05125, A0A892IBM7)
  L-aspartate 4-semialdehyde + pyruvate = (2S,4S)-4-hydroxy-2,3,4,5-tetrahydrodipicolinate + H2O + H(+) [RHEA:34171]
Step 4 of 4: 4-hydroxy-tetrahydrodipicolinate reductase (EC 1.17.1.8). Genes: dapB (I6K02_09290, A0A892I5S4)
  (S)-2,3,4,5-tetrahydrodipicolinate + NAD(+) + H2O = (2S,4S)-4-hydroxy-2,3,4,5-tetrahydrodipicolinate + NADH + H(+) [RHEA:35323]
  (S)-2,3,4,5-tetrahydrodipicolinate + NADP(+) + H2O = (2S,4S)-4-hydroxy-2,3,4,5-tetrahydrodipicolinate + NADPH + H(+) [RHEA:35331]

Sub-pathway: LL-2,6-diaminopimelate from (S)-tetrahydrodipicolinate (succinylase route)
Step 1 of 3: 2,3,4,5-tetrahydropyridine-2,6-dicarboxylate N-succinyltransferase (EC 2.3.1.117). Genes: dapD (I6K02_00490, A0A892HXT3)
  (S)-2,3,4,5-tetrahydrodipicolinate + succinyl-CoA + H2O = (S)-2-succinylamino-6-oxoheptanedioate + CoA [RHEA:17325]
Step 3 of 3: succinyl-diaminopimelate desuccinylase (EC 3.5.1.18). Genes: dapE (I6K02_00500, A0A892I2X7)
  N-succinyl-(2S,6S)-2,6-diaminopimelate + H2O = (2S,6S)-2,6-diaminopimelate + succinate [RHEA:22608]

Sub-pathway: DL-2,6-diaminopimelate from LL-2,6-diaminopimelate
Step 1 of 1: diaminopimelate epimerase (EC 5.1.1.7). Genes: dapF (I6K02_05790, A0A892I8F7)
  (2S,6S)-2,6-diaminopimelate = meso-2,6-diaminopimelate [RHEA:15393]

Sub-pathway: L-lysine from DL-2,6-diaminopimelate
Step 1 of 1: diaminopimelate decarboxylase (EC 4.1.1.20). Genes: lysA (I6K02_24455, A0A892IFS5)
  meso-2,6-diaminopimelate + H(+) = L-lysine + CO2 [RHEA:15101]
